Organism: Malacoplasma iowae DK-CPA. Proteins placed by automatic annotation (unreviewed entries).

Sub-pathway: D-ribose 5-phosphate from beta-D-ribopyranose
Step 2 of 2: ribokinase (EC 2.7.1.15). Genes: rbsK (P271_420, A0A084U3N9)
  D-ribose + ATP = D-ribose 5-phosphate + ADP + H(+) [RHEA:13697]

Pathway: D-ribose degradation (carbohydrate metabolism) in Malacoplasma iowae DK-CPA.
